MapMan bin: Protein modification > phosphorylation > protein kinase (NAK)
Species: Acer truncatum
Database: MapMan bin assignment (PLAZA 5.0)
Identifier: 18.4.13
Parent bin: Protein modification > phosphorylation

Genes assigned to this bin (2):
- Atru.chr11.2686
- Atru.chr9.680
